Pyruvate metabolism in Archaeoglobus veneficus SNP6
Subsystem of KBase model GCF_000194625.1, a genome-scale metabolic model of Archaeoglobus veneficus SNP6. It holds 4 reactions and 4 genes.
The model file names no subsystems; reactions are grouped by the subsystem or pathway that their identifiers have in BiGG, VMH, KEGG or MetaCyc, so a group may be only a fragment of its pathway.

1. phosphate:oxaloacetate carboxy-lyase (adding phosphate;phosphoenolpyruvate-forming), EC 4.1.1.31
   Phosphate + Oxaloacetate + H+ <=> H2O + CO2 + Phosphoenolpyruvate  (cytosol)
   Genes: ppcA [ARCVE_RS09985]
   KEGG R00345

2. Acetyl phosphate phosphohydrolase, EC 3.6.1.7
   H2O + Acetylphosphate => Phosphate + Acetate + H+  (cytosol)
   Genes: ARCVE_RS03685
   KEGG R00317

3. (S)-Malate:NADP+ oxidoreductase(oxaloacetate-decarboxylating), EC 1.1.1.40
   NADP + L-Malate => NADPH + CO2 + Pyruvate  (cytosol)
   Genes: ARCVE_RS05830
   KEGG R00216

4. ATP:pyruvate,water phosphotransferase, EC 2.7.9.2
   H2O + ATP + Pyruvate => Phosphate + AMP + Phosphoenolpyruvate + 3 H+  (cytosol)
   Genes: ppsA [ARCVE_RS07520]
   KEGG R00199

Genes: ppsA, ppcA, ARCVE_RS03685, ARCVE_RS05830